A KEGG organism pathway
Organism: Saccharomonospora xinjiangensis (Prokaryotes > Bacteria > Actinomycetota > Saccharomonospora)
The steps and any description are KEGG's general ones. This genome's genes are matched to them by orthology.

## Reaction sequence 1
1. Ammonia => L-Glutamine. ATP + L-Glutamate + Ammonia <=> ADP + Orthophosphate + L-Glutamine (R00253, EC 6.3.1.2). Catalysed by glutamine synthetase: glnA1 (EYD13_04070), glnA2 (EYD13_04115).
2. L-Glutamine => Carbamoyl phosphate. 2 ATP + L-Glutamine + HCO3- + H2O <=> 2 ADP + Orthophosphate + L-Glutamate + Carbamoyl phosphate (R00575, EC 6.3.5.5). Catalysed by carbamoyl-phosphate synthase large subunit: carB (EYD13_08845); carbamoyl-phosphate synthase small subunit: carA1 (EYD13_08840).
3. Carbamoyl phosphate => L-Citrulline. Carbamoyl phosphate + L-Ornithine <=> Orthophosphate + L-Citrulline (R01398, EC 2.1.3.3). Catalysed by ornithine carbamoyltransferase: argF (EYD13_14245).
4. L-Citrulline => N-(L-Arginino)succinate. ATP + L-Citrulline + L-Aspartate <=> AMP + Diphosphate + N-(L-Arginino)succinate (R01954, EC 6.3.4.5). Catalysed by argininosuccinate synthase: argG (EYD13_14235).
5. N-(L-Arginino)succinate => L-Arginine. N-(L-Arginino)succinate <=> Fumarate + L-Arginine (R01086, EC 4.3.2.1). Catalysed by argininosuccinate lyase: argH (EYD13_14230).
6. L-Arginine => CO2 + Ammonia. L-Arginine + 2 H2O <=> L-Ornithine + CO2 + 2 Ammonia (R13308, EC 3.5.3.27). Catalysed by arginine dihydrolase: EYD13_01905.

## Reaction sequence 2
1. L-Glutamate => N-Acetyl-L-glutamate. Acetyl-CoA + L-Glutamate <=> CoA + N-Acetyl-L-glutamate (R00259, EC 2.3.1.1). Catalysed by amino-acid N-acetyltransferase: argA (EYD13_14025); glutamate N-acetyltransferase / amino-acid N-acetyltransferase: argJ (EYD13_14260).
2. N-Acetyl-L-glutamate => N-Acetyl-L-glutamate 5-phosphate. ATP + N-Acetyl-L-glutamate <=> ADP + N-Acetyl-L-glutamate 5-phosphate (R02649, EC 2.7.2.8). Catalysed by acetylglutamate kinase: argB (EYD13_14255).
3. N-Acetyl-L-glutamate 5-phosphate => N-Acetyl-L-glutamate 5-semialdehyde. N-Acetyl-L-glutamate 5-semialdehyde + Orthophosphate + NADP+ <=> N-Acetyl-L-glutamate 5-phosphate + NADPH + H+ (R03443, EC 1.2.1.38). Catalysed by N-acetyl-gamma-glutamyl-phosphate reductase: argC (EYD13_14265).
4. N-Acetyl-L-glutamate 5-semialdehyde => N-Acetylornithine. N-Acetylornithine + 2-Oxoglutarate <=> N-Acetyl-L-glutamate 5-semialdehyde + L-Glutamate (R02283, EC 2.6.1.11). Catalysed by acetylornithine/N-succinyldiaminopimelate aminotransferase: argD (EYD13_14250).
5. N-Acetylornithine <=> L-Ornithine. N-Acetylornithine + L-Glutamate <=> L-Ornithine + N-Acetyl-L-glutamate (R02282, EC 2.3.1.35). Catalysed by glutamate N-acetyltransferase / amino-acid N-acetyltransferase: argJ.

## Further reactions
- L-Arginine => L-Ornithine + Urea. L-Arginine + H2O <=> L-Ornithine + Urea (R00551, EC 3.5.3.1). Catalysed by arginase: arg (EYD13_05040).
- L-Glutamate <=> Ammonia. L-Glutamate + NAD+ + H2O <=> 2-Oxoglutarate + Ammonia + NADH + H+ (R00243, EC 1.4.1.2, 1.4.1.3). Catalysed by glutamate dehydrogenase (NAD(P)+): gdhA1 (EYD13_12515); glutamate dehydrogenase: gdh (EYD13_06485).
- Ammonia <=> Carbamoyl phosphate. ATP + Ammonia + HCO3- <=> ADP + Carbamoyl phosphate + H2O (R00150, EC 2.7.2.2). Catalysed by carbamate kinase: arcC1 (EYD13_13285).
- L-Glutamate <=> Ammonia. L-Glutamate + NADP+ + H2O <=> 2-Oxoglutarate + Ammonia + NADPH + H+ (R00248, EC 1.4.1.3, 1.4.1.4). Catalysed by glutamate dehydrogenase (NAD(P)+): gdhA1; glutamate dehydrogenase (NADP+): gdhA2 (EYD13_18170).
- L-Arginine <=> L-Citrulline. L-Arginine + H2O <=> L-Citrulline + Ammonia (R00552, EC 3.5.3.6). Catalysed by arginine deiminase: arcA (EYD13_00560).
- L-Arginine <=> L-Citrulline. 2 L-Arginine + 3 Reduced flavodoxin + 4 Oxygen <=> 2 L-Citrulline + 2 Nitric oxide + 3 Oxidized flavodoxin + 4 H2O (R11711, EC 1.14.14.47). Catalysed by nitric-oxide synthase, bacterial: nos (EYD13_10075).
- L-Glutamine => Ammonia. L-Glutamine + H2O <=> L-Glutamate + Ammonia (R00256, EC 3.5.1.2, 6.3.5.5). Catalysed by carbamoyl-phosphate synthase large subunit: carB; carbamoyl-phosphate synthase small subunit: carA1; phosphoribosylformylglycinamidine synthase subunit PurQ / glutaminase: purQ (EYD13_21130).
- Urea-1-carboxylate => CO2. Urea-1-carboxylate + H2O <=> 2 CO2 + 2 Ammonia (R00005, EC 3.5.1.54). Catalysed by allophanate hydrolase: atzF (EYD13_13990).
- 2-Oxoglutarate => L-Glutamate. L-Aspartate + 2-Oxoglutarate <=> Oxaloacetate + L-Glutamate (R00355, EC 2.6.1.1). Catalysed by aspartate aminotransferase: EYD13_02090.

This pathway is Arginine biosynthesis - Saccharomonospora xinjiangensis.
KEGG pathway sacc00220
Class: Metabolism > Amino acid metabolism

## Modules complete in this genome
- Ornithine biosynthesis, glutamate => ornithine (M00028)
- Arginine biosynthesis, ornithine => arginine (M00844)
- Ornithine-ammonia cycle (M00978)
